1-deoxy-D-xylulose 5-phosphate biosynthesis in Flavipsychrobacter stenotrophus

Class: Metabolic intermediate biosynthesis. Proteins placed by automatic annotation (unreviewed entries).

Sub-pathway: 1-deoxy-D-xylulose 5-phosphate from D-glyceraldehyde 3-phosphate and pyruvate
Step 1 of 1: 1-deoxy-D-xylulose-5-phosphate synthase (EC 2.2.1.7). Genes: dxs (CJD36_017300, A0A2S7SSK4)
  D-glyceraldehyde 3-phosphate + pyruvate + H(+) = 1-deoxy-D-xylulose 5-phosphate + CO2 [RHEA:12605]
